Glycogen biosynthesis in Kosmotoga pacifica

Class: Glycan biosynthesis. Proteins placed by automatic annotation (unreviewed entries).

Member: glucose-1-phosphate adenylyltransferase (EC 2.7.7.27). Genes: glgC (IX53_05160, A0A0G2Z6S0)
  alpha-D-glucose 1-phosphate + ATP + H(+) = ADP-alpha-D-glucose + diphosphate [RHEA:12120]
Member: starch synthase (EC 2.4.1.21). Genes: glgA (IX53_08640, A0A0G2ZGD9)
  [(1->4)-alpha-D-glucosyl](n) + ADP-alpha-D-glucose = [(1->4)-alpha-D-glucosyl](n+1) + ADP + H(+) [RHEA:18189]
